7-cyano-7-deazaguanine biosynthesis in Desulfofundulus salinus

Class: Purine metabolism. Proteins placed by automatic annotation (unreviewed entries).

Member: 6-carboxytetrahydropterin synthase (EC 4.1.2.50). Genes: queD (D7024_09720, A0A494WY09)
  7,8-dihydroneopterin 3'-triphosphate + H2O = 6-carboxy-5,6,7,8-tetrahydropterin + triphosphate + acetaldehyde + 2 H(+) [RHEA:27966]
Member: 7-carboxy-7-deazaguanine synthase (EC 4.3.99.3). Genes: queE (D7024_09735, A0A494X231)
  6-carboxy-5,6,7,8-tetrahydropterin + H(+) = 7-carboxy-7-carbaguanine + NH4(+) [RHEA:27974]
Member: 7-cyano-7-deazaguanine synthase (EC 6.3.4.20). Genes: queC (D7024_09725, A0A494WW94)
  7-carboxy-7-carbaguanine + NH4(+) + 2 ATP = 7-cyano-7-carbaguanine + 2 AMP + 2 diphosphate + 2 H(+) [RHEA:27982]
